A KEGG organism pathway
Organism: Neorickettsia findlayensis (Prokaryotes > Bacteria > Alphaproteobacteria > Neorickettsia)
The steps and any description are KEGG's general ones. This genome's genes are matched to them by orthology.

Reaction sequence 1
Step 1: 5-Phospho-alpha-D-ribose 1-diphosphate + L-Glutamine => 5-Phosphoribosylamine. 5-Phosphoribosylamine + Diphosphate + L-Glutamate <=> L-Glutamine + 5-Phospho-alpha-D-ribose 1-diphosphate + H2O (R01072, EC 2.4.2.14). Catalysed by amidophosphoribosyltransferase: GP480_00725.
Step 2: 5-Phosphoribosylamine => 5'-Phosphoribosylglycinamide. ATP + 5-Phosphoribosylamine + Glycine <=> ADP + Orthophosphate + 5'-Phosphoribosylglycinamide (R04144, EC 6.3.4.13). Catalysed by phosphoribosylamine---glycine ligase: purD (GP480_03760).
Step 3: 5'-Phosphoribosylglycinamide => 5'-Phosphoribosyl-N-formylglycinamide. 10-Formyltetrahydrofolate + 5'-Phosphoribosylglycinamide <=> Tetrahydrofolate + 5'-Phosphoribosyl-N-formylglycinamide (R04325, EC 2.1.2.2). Catalysed by phosphoribosylglycinamide formyltransferase 1: purN (GP480_01895).
Step 4: 5'-Phosphoribosyl-N-formylglycinamide => 2-(Formamido)-N1-(5'-phosphoribosyl)acetamidine. ATP + 5'-Phosphoribosyl-N-formylglycinamide + L-Glutamine + H2O <=> ADP + Orthophosphate + 2-(Formamido)-N1-(5'-phosphoribosyl)acetamidine + L-Glutamate (R04463, EC 6.3.5.3). Catalysed by phosphoribosylformylglycinamidine synthase subunit PurQ / glutaminase: GP480_01775; phosphoribosylformylglycinamidine synthase subunit PurSL: GP480_03290.
Step 5: 2-(Formamido)-N1-(5'-phosphoribosyl)acetamidine => Aminoimidazole ribotide. ATP + 2-(Formamido)-N1-(5'-phosphoribosyl)acetamidine <=> ADP + Orthophosphate + Aminoimidazole ribotide (R04208, EC 6.3.3.1). Catalysed by phosphoribosylformylglycinamidine cyclo-ligase: GP480_00110.
Step 6: Aminoimidazole ribotide => 5-Carboxyamino-1-(5-phospho-D-ribosyl)imidazole. ATP + Aminoimidazole ribotide + HCO3- <=> ADP + Orthophosphate + 5-Carboxyamino-1-(5-phospho-D-ribosyl)imidazole (R07404, EC 6.3.4.18). Catalysed by 5-(carboxyamino)imidazole ribonucleotide synthase: GP480_03925.
Step 7: 5-Carboxyamino-1-(5-phospho-D-ribosyl)imidazole <=> 1-(5-Phospho-D-ribosyl)-5-amino-4-imidazolecarboxylate (R07405, EC 5.4.99.18). Catalysed by 5-(carboxyamino)imidazole ribonucleotide mutase: purE (GP480_00905).
Step 8: 1-(5-Phospho-D-ribosyl)-5-amino-4-imidazolecarboxylate <=> 1-(5'-Phosphoribosyl)-5-amino-4-(N-succinocarboxamide)-imidazole. ATP + 1-(5-Phospho-D-ribosyl)-5-amino-4-imidazolecarboxylate + L-Aspartate <=> ADP + Orthophosphate + 1-(5'-Phosphoribosyl)-5-amino-4-(N-succinocarboxamide)-imidazole (R04591, EC 6.3.2.6). Catalysed by phosphoribosylaminoimidazole-succinocarboxamide synthase: GP480_03460.
Step 9: 1-(5'-Phosphoribosyl)-5-amino-4-(N-succinocarboxamide)-imidazole <=> 1-(5'-Phosphoribosyl)-5-amino-4-imidazolecarboxamide. 1-(5'-Phosphoribosyl)-5-amino-4-(N-succinocarboxamide)-imidazole <=> Fumarate + 1-(5'-Phosphoribosyl)-5-amino-4-imidazolecarboxamide (R04559, EC 4.3.2.2). Catalysed by adenylosuccinate lyase: GP480_00250.
Step 10: 1-(5'-Phosphoribosyl)-5-amino-4-imidazolecarboxamide => 1-(5'-Phosphoribosyl)-5-formamido-4-imidazolecarboxamide. 10-Formyltetrahydrofolate + 1-(5'-Phosphoribosyl)-5-amino-4-imidazolecarboxamide <=> Tetrahydrofolate + 1-(5'-Phosphoribosyl)-5-formamido-4-imidazolecarboxamide (R04560, EC 2.1.2.3). Catalysed by phosphoribosylaminoimidazolecarboxamide formyltransferase / IMP cyclohydrolase: purH (GP480_00695).
Step 11: 1-(5'-Phosphoribosyl)-5-formamido-4-imidazolecarboxamide <=> IMP. IMP + H2O <=> 1-(5'-Phosphoribosyl)-5-formamido-4-imidazolecarboxamide (R01127, EC 3.5.4.10). Catalysed by phosphoribosylaminoimidazolecarboxamide formyltransferase / IMP cyclohydrolase: purH.

Reaction sequence 2
Step 1: IMP => Xanthosine 5'-phosphate. IMP + NAD+ + H2O <=> Xanthosine 5'-phosphate + NADH + H+ (R01130, EC 1.1.1.205). Catalysed by IMP dehydrogenase: guaB (GP480_02125).
Step 2: Xanthosine 5'-phosphate => GMP. ATP + Xanthosine 5'-phosphate + Ammonia <=> AMP + Diphosphate + GMP (R01230, EC 6.3.5.2). Catalysed by GMP synthase (glutamine-hydrolysing): guaA (GP480_03605). Alternatively: ATP + Xanthosine 5'-phosphate + L-Glutamine + H2O <=> AMP + Diphosphate + GMP + L-Glutamate (R01231, EC 6.3.5.2). Catalysed by GMP synthase (glutamine-hydrolysing): guaA.
Step 3: GMP <=> GDP. ATP + GMP <=> ADP + GDP (R00332, EC 2.7.4.8). Catalysed by guanylate kinase: GP480_02955.
Step 4: GDP <=> GTP. ATP + GDP <=> ADP + GTP (R00330, EC 2.7.4.6). Catalysed by nucleoside-diphosphate kinase: GP480_02280.

Reaction sequence 3
Step 1: IMP => N6-(1,2-Dicarboxyethyl)-AMP. GTP + IMP + L-Aspartate <=> GDP + Orthophosphate + N6-(1,2-Dicarboxyethyl)-AMP (R01135, EC 6.3.4.4). Catalysed by adenylosuccinate synthase: GP480_00865.
Step 2: N6-(1,2-Dicarboxyethyl)-AMP => AMP. N6-(1,2-Dicarboxyethyl)-AMP <=> Fumarate + AMP (R01083, EC 4.3.2.2). Catalysed by adenylosuccinate lyase: GP480_00250.
Step 3: AMP <=> ADP. ATP + AMP <=> 2 ADP (R00127, EC 2.7.4.3). Catalysed by adenylate kinase: GP480_01140.
Step 4: ADP <=> ATP. ATP + NDP <=> ADP + Nucleoside triphosphate (R00331, EC 2.7.4.6). Catalysed by nucleoside-diphosphate kinase: GP480_02280.

Reaction sequence 4
Step 1: ADP => dADP. dADP + Thioredoxin disulfide + H2O <=> Thioredoxin + ADP (R02017, EC 1.17.4.1). Catalysed by ribonucleoside-diphosphate reductase alpha chain: GP480_01645; ribonucleoside-diphosphate reductase beta chain: GP480_02100.
Step 2: dADP <=> dATP. ATP + dADP <=> ADP + dATP (R01137, EC 2.7.4.6). Catalysed by nucleoside-diphosphate kinase: GP480_02280.
Step 3: New starting compound: GDP => dGDP. dGDP + Thioredoxin disulfide + H2O <=> GDP + Thioredoxin (R02019, EC 1.17.4.1). Catalysed by ribonucleoside-diphosphate reductase alpha chain: GP480_01645; ribonucleoside-diphosphate reductase beta chain: GP480_02100.
Step 4: dGDP <=> dGTP. ATP + dGDP <=> ADP + dGTP (R01857, EC 2.7.4.6). Catalysed by nucleoside-diphosphate kinase: GP480_02280.
Step 5: New starting compound: CDP => dCDP. dCDP + Thioredoxin disulfide + H2O <=> Thioredoxin + CDP (R02024, EC 1.17.4.1). Catalysed by ribonucleoside-diphosphate reductase alpha chain: GP480_01645; ribonucleoside-diphosphate reductase beta chain: GP480_02100.
Step 6: dCDP => dCTP. ATP + dCDP <=> ADP + dCTP (R02326, EC 2.7.4.6). Catalysed by nucleoside-diphosphate kinase: GP480_02280.
Step 7: New starting compound: UDP => dUDP. dUDP + Thioredoxin disulfide + H2O <=> Thioredoxin + UDP (R02018, EC 1.17.4.1). Catalysed by ribonucleoside-diphosphate reductase alpha chain: GP480_01645; ribonucleoside-diphosphate reductase beta chain: GP480_02100.
Step 8: dUDP => dUTP. ATP + dUDP <=> ADP + dUTP (R02331, EC 2.7.4.6). Catalysed by nucleoside-diphosphate kinase: GP480_02280.

Further reactions
* IMP => Inosine. IMP + H2O <=> Inosine + Orthophosphate (R01126, EC 3.1.3.5). Catalysed by 5'/3'-nucleotidase: surE (GP480_01505).
* AMP => Adenosine. AMP + H2O <=> Adenosine + Orthophosphate (R00183, EC 3.1.3.5). Catalysed by 5'/3'-nucleotidase: surE.
* GMP => Guanosine. GMP + H2O <=> Guanosine + Orthophosphate (R01227, EC 3.1.3.5). Catalysed by 5'/3'-nucleotidase: surE.
* D-Ribose 5-phosphate => 5-Phospho-alpha-D-ribose 1-diphosphate. ATP + D-Ribose 5-phosphate <=> AMP + 5-Phospho-alpha-D-ribose 1-diphosphate (R01049, EC 2.7.6.1). Catalysed by ribose-phosphate pyrophosphokinase: prs (GP480_03310).
* dAMP <=> dADP. ATP + dAMP <=> ADP + dADP (R01547, EC 2.7.4.3). Catalysed by adenylate kinase: GP480_01140.
* dAMP <=> Deoxyadenosine. dAMP + H2O <=> Deoxyadenosine + Orthophosphate (R02088, EC 3.1.3.5). Catalysed by 5'/3'-nucleotidase: surE.
* Xanthosine 5'-phosphate => Xanthosine. Xanthosine 5'-phosphate + H2O <=> Xanthosine + Orthophosphate (R02719, EC 3.1.3.5). Catalysed by 5'/3'-nucleotidase: surE.
* dGMP <=> Deoxyguanosine. dGMP + H2O <=> Deoxyguanosine + Orthophosphate (R01968, EC 3.1.3.5). Catalysed by 5'/3'-nucleotidase: surE.
* dGMP <=> dGDP. ATP + dGMP <=> ADP + dGDP (R02090, EC 2.7.4.8). Catalysed by guanylate kinase: GP480_02955.
* N6-Succino-2-amino-2'-deoxyadenylate => dZMP. N6-Succino-2-amino-2'-deoxyadenylate <=> dZMP + Fumarate (R12851, EC 4.3.2.2). Catalysed by adenylosuccinate lyase: GP480_00250.
* dZMP => dZDP. dZMP + ATP <=> dZDP + ADP (R12852, EC 2.7.4.8). Catalysed by guanylate kinase: GP480_02955.
* dZDP => dZTP. dZDP + ATP <=> dZTP + ADP (R12853, EC 2.7.4.6). Catalysed by nucleoside-diphosphate kinase: GP480_02280.
* dGTP => Deoxyguanosine. dGTP + H2O <=> Deoxyguanosine + Triphosphate (R01856, EC 3.1.5.1). Catalysed by dGTPase: GP480_01815.
* IDP <=> ITP. ATP + IDP <=> ADP + ITP (R00722, EC 2.7.4.6). Catalysed by nucleoside-diphosphate kinase: GP480_02280.
* dIDP <=> dITP. ATP + dIDP <=> ADP + dITP (R03530, EC 2.7.4.6). Catalysed by nucleoside-diphosphate kinase: GP480_02280.
* 3'-AMP => Adenosine. 3'-AMP + H2O <=> Adenosine + Orthophosphate (R01562, EC 3.1.3.6). Catalysed by 5'/3'-nucleotidase: surE.
* Guanosine 3'-phosphate => Guanosine. Guanosine 3'-phosphate + H2O <=> Guanosine + Orthophosphate (R02148, EC 3.1.3.6). Catalysed by 5'/3'-nucleotidase: surE.

Name of this pathway: Purine metabolism - Neorickettsia findlayensis
KEGG pathway nef00230
Class: Metabolism > Nucleotide metabolism

Modules complete in this genome
* De novo purine biosynthesis, PRPP + glutamine => IMP (M00048)
* Adenine ribonucleotide biosynthesis, IMP => ADP,ATP (M00049)
* Guanine ribonucleotide biosynthesis, IMP => GDP,GTP (M00050)
* Deoxyribonucleotide biosynthesis, ADP/GDP/CDP/UDP => dATP/dGTP/dCTP/dUTP (M00053)
* PRPP biosynthesis, ribose-5P => PRPP (M00005)
